Phenylalanine metabolism - Sphingobacterium oryzagri
KEGG pathway sop00360
Organism: Sphingobacterium oryzagri (Prokaryotes > Bacteria > Bacteroidota > Sphingobacterium)
The steps and any description are KEGG's general ones. This genome's genes are matched to them by orthology.
Only part of this genome's gene assignments is listed here.
Class: Metabolism > Amino acid metabolism

[Reactions]
  Phenylpyruvate <=> L-Phenylalanine. L-Phenylalanine + 2-Oxoglutarate <=> Phenylpyruvate + L-Glutamate (R00694, EC 2.6.1.1, 2.6.1.9). Catalysed by aspartate aminotransferase: PQ465_15230; histidinol-phosphate aminotransferase: hisC (PQ465_18200).
  L-Phenylalanine => 2-Phenylacetamide. L-Phenylalanine + Oxygen <=> 2-Phenylacetamide + CO2 (R00698, EC 1.11.1.21). Catalysed by catalase-peroxidase: katG (PQ465_10405).
